Protein translocation > mitochondrion > outer mitochondrion membrane SAM insertion system
Setaria italica, MapMan bin assignment (PLAZA 5.0)

Identifier: 23.2.2
Parent bin: Protein translocation > mitochondrion
Child terms with annotated genes: Protein translocation > mitochondrion > outer mitochondrion membrane SAM insertion system > component SAM/Tob55 (5); Protein translocation > mitochondrion > outer mitochondrion membrane SAM insertion system > component Metaxin (2)

Protein translocation > mitochondrion > outer mitochondrion membrane SAM insertion system > component SAM/Tob55 (5):
Seita.3G209300, Seita.5G367500, Seita.7G332100, Seita.7G332200, Seita.8G019700

Protein translocation > mitochondrion > outer mitochondrion membrane SAM insertion system > component Metaxin (2):
Seita.4G059100, Seita.7G046600
